One subsystem of 2341083.3 (emmamglass/ProbioticsAndWomensHealth), a genome-scale metabolic model of Mycobacterium innocens: 14 reactions and 17 genes.
The model file names no subsystems; reactions are grouped by the subsystem or pathway that their identifiers have in BiGG, VMH, KEGG or MetaCyc, so a group may be only a fragment of its pathway.
Gene identifiers with a prefix, such as afi:Acife_2067, appear to be sequence matches in KEGG and can belong to other species.

1. CDP-4-dehydro-3,6-dideoxy-D-glucose:NAD+ 3-oxydoreductase, EC 1.17.1.1
   CDP-4-dehydro-3,6-dideoxy-D-glucose + H2O + NAD <-> CDP-4-dehydro-6-deoxy-D-glucose + NADH + H+  (cytosol)
   Genes: afi:Acife_2067 or slac:SKTS_22200

2. CDP-4-dehydro-3,6-dideoxy-D-glucose:NADP+ 3-oxydoreductase, EC 1.17.1.1
   H2O + NADP + CDP-4-dehydro-3,6-dideoxy-D-glucose <-> NADPH + H+ + CDP-4-dehydro-6-deoxy-D-glucose  (cytosol)
   Genes: afi:Acife_2067 or slac:SKTS_22200

3. chitobiose N-acetylglucosaminohydrolase, EC 3.2.1.52
   Chitobiose + H2O <-> 2 N-Acetyl-beta-D-glucosamine  (cytosol)
   Genes: srm:SRM_00449 or rbar:AWN76_000305 or mkn:MKAN_16760 or pth:PTH_2281 or rmr:Rmar_0925

4. N-Acetyl-D-glucosamine-6-phosphate amidohydrolase, EC 3.5.1.25
   N-Acetyl-D-glucosamine 6-phosphate + H2O <-> Acetate + D-Glucosamine phosphate  (cytosol)
   Genes: mkn:MKAN_20650 or phw:G7075_16130

5. Phosphoglucosamine Mutase, EC 5.4.2.10
   D-Glucosamine phosphate <-> D-Glucosamine1-phosphate  (cytosol)
   Genes: mkn:MKAN_20105

6. Glucosamine-1-Phosphate N-Acetyltransferase, EC 2.3.1.157
   Acetyl-CoA + D-Glucosamine1-phosphate -> CoA + H+ + N-Acetyl-D-glucosamine1-phosphate  (cytosol)
   Genes: mkn:MKAN_08500

7. Udp-N-Acetylglucosamine Diphosphorylase, EC 2.7.7.23
   N-Acetyl-D-glucosamine1-phosphate + UTP <-> PPi + UDP-N-acetylglucosamine  (cytosol)
   Genes: mkn:MKAN_08500

8. Phosphoenolpyruvate:Udp-N-Acetyl-D-Glucosamine 1-Carboxyvinyl-Transferase, EC 2.5.1.7
   UDP-N-acetylglucosamine + Phosphoenolpyruvate -> UDP-N-acetylglucosamine enolpyruvate + Phosphate  (cytosol)
   Genes: mkn:MKAN_06315

9. UDP-N-acetylmuramate:NADP+ oxidoreductase, EC 1.1.1.158, 1.3.1.98
   NADP + UDP-MurNAc <-> UDP-N-acetylglucosamine enolpyruvate + NADPH + H+  (cytosol)
   Genes: mkn:MKAN_18315

10. UDP-N-acetylmuramate:NADP+ oxidoreductase, EC 1.1.1.158, 1.3.1.98
   UDP-MurNAc + NAD <-> NADH + H+ + UDP-N-acetylglucosamine enolpyruvate  (cytosol)
   Genes: mkn:MKAN_18315

11. CDPglucose 4,6-hydro-lyase, EC 4.2.1.45
   CDP-glucose -> CDP-4-dehydro-6-deoxy-D-glucose + H2O  (cytosol)
   Genes: mkn:MKAN_27445

12. UDP-N-acetyl-D-mannosamine:NAD+ 1-oxidoreductase, EC 1.1.1.-, 1.1.1.336
   UDP-N-acetyl-D-mannosamine + H2O + 2 NAD <-> UDP-N-acetyl-D-mannosaminouronate + 2 NADH + 3 H+  (cytosol)
   Genes: mkn:MKAN_27380

13. rxn07474, EC 2.6.1.87, 2.6.1.92
   UDP-L-Ara4O + L-Glutamate <-> UDP-L-Ara4N + 2-Oxoglutarate  (cytosol)
   Genes: dor:Desor_5325

14. Udp-4-Deoxy-4-Formamido-L-Arabinose:Undecaprenyl-Phosphate 4-Deoxy-4-Formamido-L-Arabinosyltransferase, EC 2.4.2.-, 2.7.8.30
   UDP-L-Ara4FN + H+ + Undecaprenylphosphate <-> Undecaprenyl phosphate alpha-L-Ara4FN + UDP  (cytosol)
   Genes: aez:C3E78_05590

Subsystem: Amino sugar and nucleotide sugar metabolism